Organism: Agathobaculum NTUH-O15-33, genome GCF_033193315.1 (Clostridia); 3 of 8 orthologous groups of one pathway present.

- PdxB, 4-phosphoerythronate dehydrogenase (COG1052; EC 1.1.1.290): RWV98_RS12545 (WP_317861133.1, 321 aa)
- dxs, Deoxyxylulose-5-phosphate synthase (COG1154; EC 2.2.1.7): RWV98_RS10250 (WP_280962146.1, 621 aa)
- pdxK, Pyridoxal/pyridoxine/pyridoxamine kinase (COG2240; EC 2.7.1.35): RWV98_RS14165 (WP_317861560.1, 273 aa)
Not found in this genome: pdxA (COG1995), pdxJ (COG0854), pdxH (COG0259), SNZ1 (COG0214), SNZ2 (COG0311)

Pathway or system: Pyridoxal phosphate biosynthesis.
